cinnamate esters biosynthesis

Organism: Oropetium thomaeum
Source: OthomaeumCyc enzyme list, placed on PMN pathways by enzyme name (computationally predicted pathway/genome database)

Identifier: PWY-5968
Pathway class: Cinnamate Biosynthesis
Evidence in the reference record: computational

Summary (from the reference record of this pathway):
Fragaria x ananassa fruits accumulate cinnamoyl glucose esters during fruit ripening. These esters may be the precursors of the extensive secondary metabolites that contribute to aroma and flavor of the fully ripe fruits. These glucosides either serves as storage compounds, activated intermediates or as bioactive defense compounds [PMID 17323078]. In Vanilla planifolia cultures, the induction of UDP-glc;trans cinnamic acid glucosyl-transferase happens after 24 hours after being elicited with kinetin [PMID 16668858]. trans-cinnamoyl-β-D-glucoside is an intermediate in the chlorogenic acid biosynthesis of Ipomoea batatas [PMID 6231280].

Steps:
1. UDP-α-D-glucose + trans-cinnamate => UDP + trans-cinnamoyl-β-D-glucoside (EC 2.4.1.177; CINNAMATE-GLUCOSYLTRANSFERASE-RXN)
   enzyme: trans-cinnamate glucosyltransferase, encoded by Oropetium_20150105_07403, Oropetium_20150105_11832, Oropetium_20150105_00484

Genes (3): Oropetium_20150105_07403, Oropetium_20150105_11832, Oropetium_20150105_00484
